MapMan bin: Cell cycle organisation > cell cycle control > cyclin-dependent regulation > cyclin activities > cyclin (CYCP)
Species: Trochodendron aralioides
Database: MapMan bin assignment (PLAZA 5.0)
Identifier: 13.1.1.1.7
Parent bin: Cell cycle organisation > cell cycle control > cyclin-dependent regulation > cyclin activities

Genes assigned to this bin (7):
TAR375G0917 TAR362G0134 TAR633G1542 TAR374G0700 TAR636G2123 TAR627G0891 TAR375G1120
